IMP biosynthesis via de novo pathway in Psilopogon haemacephalus

Class: Purine metabolism. Proteins placed by automatic annotation (unreviewed entries).

Sub-pathway: 5-amino-1-(5-phospho-D-ribosyl)imidazole from N(2)-formyl-N(1)-(5-phospho-D-ribosyl)glycinamide
Step 2 of 2: phosphoribosylformylglycinamidine cyclo-ligase (EC 6.3.3.1); phosphoribosylamine--glycine ligase (EC 6.3.4.13); phosphoribosylglycinamide formyltransferase 1 (EC 2.1.2.2). Genes: Gart (PSIHAE_R06302, A0A7K9C5W2)
  2-formamido-N(1)-(5-O-phospho-beta-D-ribosyl)acetamidine + ATP = 5-amino-1-(5-phospho-beta-D-ribosyl)imidazole + ADP + phosphate + H(+) [RHEA:23032]
  5-phospho-beta-D-ribosylamine + glycine + ATP = N(1)-(5-phospho-beta-D-ribosyl)glycinamide + ADP + phosphate + H(+) [RHEA:17453]
  N(1)-(5-phospho-beta-D-ribosyl)glycinamide + (6R)-10-formyltetrahydrofolate = N(2)-formyl-N(1)-(5-phospho-beta-D-ribosyl)glycinamide + (6S)-5,6,7,8-tetrahydrofolate + H(+) [RHEA:15053]

Sub-pathway: IMP from 5-formamido-1-(5-phospho-D-ribosyl)imidazole-4-carboxamide
Step 1 of 1: IMP cyclohydrolase (EC 3.5.4.10); phosphoribosylaminoimidazolecarboxamide formyltransferase (EC 2.1.2.3). Genes: Atic (PSIHAE_R14050, A0A7K9BWH6)
  IMP + H2O = 5-formamido-1-(5-phospho-D-ribosyl)imidazole-4-carboxamide [RHEA:18445]
  (6R)-10-formyltetrahydrofolate + 5-amino-1-(5-phospho-beta-D-ribosyl)imidazole-4-carboxamide = 5-formamido-1-(5-phospho-D-ribosyl)imidazole-4-carboxamide + (6S)-5,6,7,8-tetrahydrofolate [RHEA:22192]
  10-formyldihydrofolate + 5-amino-1-(5-phospho-beta-D-ribosyl)imidazole-4-carboxamide = 5-formamido-1-(5-phospho-D-ribosyl)imidazole-4-carboxamide + 7,8-dihydrofolate [RHEA:59144]

Not placed at a step:
Other members. Genes: Airc (PSIHAE_R12534, A0A7K9BXT1)
